Galactose metabolism in Roseobacter denitrificans OCh 114
Subsystem of EMBL GEMs Roseobacter denitrificans OCh 114, a genome-scale metabolic model of Roseobacter denitrificans OCh 114. It holds 4 reactions and 1 gene.
The model file names no subsystems; reactions are grouped by the subsystem or pathway that their identifiers have in BiGG, VMH, KEGG or MetaCyc, so a group may be only a fragment of its pathway.

- Alpha-D-Galactose 1-phosphate + H+ + UTP ⇌ Diphosphate + UDPgalactose in the cytosol. Galactose 1 phosphate uridylyltransferase (EC 2.7.7.64), no gene assigned.
- H2O + Raffinose → D-Galactose + Sucrose in the cytosol. Raffinose galactohydrolase (EC 3.2.1.22), encoded by WP_011569007.1.
- H2O + Tryptophanyl-beta-D-glucuronide → D-Glucuronate + H+ + L-Tryptophan in the cytosol. Beta-glucuronidase (tryptophanyl), no gene assigned.
- L-Tryptophan + UDP-D-glucuronate ⇌ UDP + Tryptophanyl-beta-D-glucuronide in the cytosol. Glucuronosyltransferase (tryptophanyl), no gene assigned.